Subunit: GABRA6
Organism: Homo sapiens

Predicted complexes listed under this subunit:
- GABRA6, ZMYND19, SFRP2 [hu.MAP3]